Glycolysis / Gluconeogenesis - Neobacillus nitrireducens OS1-33
KEGG pathway nnr00010
Organism: Neobacillus nitrireducens OS1-33 (Prokaryotes > Bacteria > Bacilli > Caryophanales)
Projected from a reference pathway through KEGG orthologs, so not all of it need apply to this organism.
Only part of this genome's gene assignments is listed here.
Class: Metabolism > Carbohydrate metabolism

[Reactions]
* Glycerone phosphate <=> D-Glyceraldehyde 3-phosphate. D-Glyceraldehyde 3-phosphate <=> Glycerone phosphate (R01015, EC 5.3.1.1). Catalysed by triosephosphate isomerase (TIM): tpiA (RCG22_19245).
* Phosphoenolpyruvate => Pyruvate. ATP + Pyruvate <=> ADP + Phosphoenolpyruvate (R00200, EC 2.7.1.40). Catalysed by pyruvate kinase: pyk (RCG22_21280).
* Enzyme N6-(dihydrolipoyl)lysine <=> Enzyme N6-(lipoyl)lysine. Enzyme N6-(dihydrolipoyl)lysine + NAD+ <=> Enzyme N6-(lipoyl)lysine + NADH + H+ (R07618, EC 1.8.1.4). Catalysed by dihydrolipoyl dehydrogenase: lpdA (RCG22_08445), lpdA (RCG22_23085).
* Ethanol <=> Acetaldehyde. Ethanol + NAD+ <=> Acetaldehyde + NADH + H+ (R00754, EC 1.1.1.1). Catalysed by acetaldehyde dehydrogenase / alcohol dehydrogenase: adhE (RCG22_02340).
* D-Glucose => alpha-D-Glucose 6-phosphate. Protein N(pi)-phospho-L-histidine + D-Glucose <=> Protein histidine + alpha-D-Glucose 6-phosphate (R02738, EC 2.7.1.199). Catalysed by glucose PTS system EIICBA or EIICB component: ptsG (RCG22_13985).
